Starch biosynthesis

Organism: Fragaria vesca
Source: Plant Reactome R-FVE-1119477; GO: starch biosynthetic process (GO:0019252)

Inferred computationally, by protein orthology, from the curated rice pathway; names of forms and residue numbers follow that pathway's proteins.

Parent pathway: Carbohydrate metabolism; Root gravitropism; Regulatory network of nutrient accumulation

Steps, following the curated links (steps without a link are placed after those that make their inputs):

(1) Glucose-6-phosphate isomerase
Reaction: Fru(6)P => G6P
Location: cytosol
Where:
  Fru(6)P = beta-D-fructofuranose 6-phosphate(2-)
  G6P = alpha-D-glucose 6-phosphate(2-)

(2) Phosphoglucomutase
Reaction: G6P => G1P
Location: cytosol
Enzyme or catalyst: mrna13359.1-v1.0-hybrid, phosphoglucomutase activity (EC 5.4.2.2)
Where:
  G1P = alpha-D-glucose 1-phosphate(2-)
Follows, from another pathway: UTP--glucose-1-phosphate uridylyltransferase (in Galactose degradation II)
Leads to: step 7, step 3
Leads on, in another pathway, to: UTP--glucose-1-phosphate uridylyltransferase (in Galactose degradation II); alpha-D-glucose 6-phosphate <=> fructose-6-phosphate [cytosol] (in Cytosolic glycolysis); UTP--glucose-1-phosphate uridylyltransferase (in Sucrose biosynthesis)

(3) Glucose-1-phosphate adenylyltransferase (amyloplast)
Reaction: G1P + ATP + H+ => PPi + ADP-alpha-D-glucose
Location: amyloplast
Enzyme or catalyst: AGPase-amyloplast-located, glucose-1-phosphate adenylyltransferase activity (EC 2.7.7.27)
Where:
  ADP-alpha-D-glucose = ADP alpha-D-glucoside
  AGPase-amyloplast-located = complex of 2 mrna24265.1-v1.0-hybrid, 2 AGPL
  AGPL = any of mrna05910.1-v1.0-hybrid, mrna15178.1-v1.0-hybrid

(4) Starch synthase (amyloplast)
Reaction: ADP-alpha-D-glucose + (1,4-alpha-glycosyl)n => (1,4-alpha-glycosyl)n + ADP + H+
Location: amyloplast
Enzyme or catalyst: soluble Starch Synthase (SSs), alpha-1,4-glucan glucosyltransferase (ADP-glucose donor) activity (EC 2.4.1.21)
Where:
  (1,4-alpha-glycosyl)n = (1->4)-alpha-D-glucan
  soluble Starch Synthase (SSs) = any of mrna19625.1-v1.0-hybrid, mrna04452.1-v1.0-hybrid, mrna30547.1-v1.0-hybrid, mrna12887.1-v1.0-hybrid, soluble Starch Synthase (SSII-3/SSIIa) (mrna04452.1-v1.0-hybrid)
Leads to: step 5

(5) Amylopectin formation is catalyzed by the starch branching enzyme (SBE), starch de-branching (DBE) enzymes/Isoamylase (ISA), and pullulanase.
Reaction: (1,4-alpha-glycosyl)n => amylopectin
Location: amyloplast
Enzyme or catalyst: SBE and DBE enzymes, 1,4-alpha-glucan branching enzyme activity (EC 2.4.1.18)
Where:
  SBE and DBE enzymes = any of mrna30233.1-v1.0-hybrid, SBE1 (mrna30233.1-v1.0-hybrid), ISA1 (mrna12022.1-v1.0-hybrid)

(6) Amylose biosynthesis by Granule-Bound Starch Synthase (GBSS)
Reaction: ADP-alpha-D-glucose + (1,4-alpha-glycosyl)n => amylose + ADP + H+
Location: amyloplast
Enzyme or catalyst: Homologues of granule-bound starch synthase 1 (GBSSI, or Waxy), alpha-1,4-glucan glucosyltransferase (ADP-glucose donor) activity (EC 2.4.1.21)
Where:
  Homologues of granule-bound starch synthase 1 (GBSSI, or Waxy) = any of granule-bound starch synthase 1 (GBSSI, or Waxy) (mrna01870.1-v1.0-hybrid), granule-bound starch synthase 1 (GBSSI, or Waxy) (mrna18627.1-v1.0-hybrid)

(7) ADP-glucose pyrophosphorylase (AGPase)
Reaction: G1P + H+ + ATP => ADP-D-glucose + PPi
Location: cytosol
Enzyme or catalyst: AGPase-cytosolic, glucose-1-phosphate adenylyltransferase activity (EC 2.7.7.27)
Where:
  ADP-D-glucose = ADP alpha-D-glucoside
  AGPase-cytosolic = complex of 2 mrna15178.1-v1.0-hybrid, 2 mrna24265.1-v1.0-hybrid

Participating genes (12): mrna01870.1-v1.0-hybrid, mrna04452.1-v1.0-hybrid, mrna05910.1-v1.0-hybrid, mrna12022.1-v1.0-hybrid, mrna12887.1-v1.0-hybrid, mrna13359.1-v1.0-hybrid, mrna15178.1-v1.0-hybrid, mrna18627.1-v1.0-hybrid, mrna19625.1-v1.0-hybrid, mrna24265.1-v1.0-hybrid, mrna30233.1-v1.0-hybrid, mrna30547.1-v1.0-hybrid